IMP biosynthesis via de novo pathway in Thalassoglobus polymorphus

Class: Purine metabolism. Proteins placed by automatic annotation (unreviewed entries).

Sub-pathway: 5-amino-1-(5-phospho-D-ribosyl)imidazole from N(2)-formyl-N(1)-(5-phospho-D-ribosyl)glycinamide
Step 1 of 2: phosphoribosylformylglycinamidine synthase (EC 6.3.5.3). Genes: purL (Mal48_04410, A0A517QHV8)
  N(2)-formyl-N(1)-(5-phospho-beta-D-ribosyl)glycinamide + L-glutamine + ATP + H2O = 2-formamido-N(1)-(5-O-phospho-beta-D-ribosyl)acetamidine + L-glutamate + ADP + phosphate + H(+) [RHEA:17129]
Step 2 of 2: phosphoribosylformylglycinamidine cyclo-ligase (EC 6.3.3.1). Genes: purM (Mal48_06960, A0A517QIJ8)
  2-formamido-N(1)-(5-O-phospho-beta-D-ribosyl)acetamidine + ATP = 5-amino-1-(5-phospho-beta-D-ribosyl)imidazole + ADP + phosphate + H(+) [RHEA:23032]

Sub-pathway: 5-amino-1-(5-phospho-D-ribosyl)imidazole-4-carboxylate from 5-amino-1-(5-phospho-D-ribosyl)imidazole (N5-CAIR route)
Step 1 of 2: 5-(carboxyamino)imidazole ribonucleotide synthase (EC 6.3.4.18). Genes: purK (Mal48_41780, A0A517QTD4)
  5-amino-1-(5-phospho-beta-D-ribosyl)imidazole + hydrogencarbonate + ATP = 5-carboxyamino-1-(5-phospho-D-ribosyl)imidazole + ADP + phosphate + 2 H(+) [RHEA:19317]
Step 2 of 2: 5-(carboxyamino)imidazole ribonucleotide mutase (EC 5.4.99.18). Genes: purE (Mal48_41790, A0A517QTD2)
  5-carboxyamino-1-(5-phospho-D-ribosyl)imidazole + H(+) = 5-amino-1-(5-phospho-D-ribosyl)imidazole-4-carboxylate [RHEA:13193]

Sub-pathway: 5-amino-1-(5-phospho-D-ribosyl)imidazole-4-carboxamide from 5-amino-1-(5-phospho-D-ribosyl)imidazole-4-carboxylate
Step 1 of 2: phosphoribosylaminoimidazolesuccinocarboxamide synthase (EC 6.3.2.6). Genes: purC (Mal48_08740, A0A517QJ13)
  5-amino-1-(5-phospho-D-ribosyl)imidazole-4-carboxylate + L-aspartate + ATP = (2S)-2-[5-amino-1-(5-phospho-beta-D-ribosyl)imidazole-4-carboxamido]succinate + ADP + phosphate + 2 H(+) [RHEA:22628]
Step 2 of 2: adenylosuccinate lyase (EC 4.3.2.2). Genes: purB (Mal48_39700, A0A517QSV0)
  (2S)-2-[5-amino-1-(5-phospho-beta-D-ribosyl)imidazole-4-carboxamido]succinate = 5-amino-1-(5-phospho-beta-D-ribosyl)imidazole-4-carboxamide + fumarate [RHEA:23920]
  N(6)-(1,2-dicarboxyethyl)-AMP = fumarate + AMP [RHEA:16853]

Sub-pathway: IMP from 5-formamido-1-(5-phospho-D-ribosyl)imidazole-4-carboxamide
Step 1 of 1: IMP cyclohydrolase (EC 3.5.4.10); phosphoribosylaminoimidazolecarboxamide formyltransferase (EC 2.1.2.3). Genes: purH (Mal48_00230, A0A517QGN1)
  IMP + H2O = 5-formamido-1-(5-phospho-D-ribosyl)imidazole-4-carboxamide [RHEA:18445]
  (6R)-10-formyltetrahydrofolate + 5-amino-1-(5-phospho-beta-D-ribosyl)imidazole-4-carboxamide = 5-formamido-1-(5-phospho-D-ribosyl)imidazole-4-carboxamide + (6S)-5,6,7,8-tetrahydrofolate [RHEA:22192]

Sub-pathway: N(1)-(5-phospho-D-ribosyl)glycinamide from 5-phospho-alpha-D-ribose 1-diphosphate
Step 1 of 2: amidophosphoribosyltransferase (EC 2.4.2.14). Genes: purF (Mal48_39310, A0A517QSS1)
  5-phospho-beta-D-ribosylamine + L-glutamate + diphosphate = 5-phospho-alpha-D-ribose 1-diphosphate + L-glutamine + H2O [RHEA:14905]
Step 2 of 2: phosphoribosylamine--glycine ligase (EC 6.3.4.13). Genes: purD (Mal48_02800, A0A517QHF4)
  5-phospho-beta-D-ribosylamine + glycine + ATP = N(1)-(5-phospho-beta-D-ribosyl)glycinamide + ADP + phosphate + H(+) [RHEA:17453]
